Organism: Rodentibacter mrazii. Proteins placed by automatic annotation (unreviewed entries).

Sub-pathway: lipid IV(A) from (3R)-3-hydroxytetradecanoyl-[acyl-carrier-protein] and UDP-N-acetyl-alpha-D-glucosamine
Step 1 of 6: acyl-[acyl-carrier-protein]--UDP-N-acetylglucosamine O-acyltransferase (EC 2.3.1.129). Genes: lpxA (BKK47_03175, A0A1V3IIU0)
  a (3R)-hydroxyacyl-[ACP] + UDP-N-acetyl-alpha-D-glucosamine = a UDP-3-O-[(3R)-3-hydroxyacyl]-N-acetyl-alpha-D-glucosamine + holo-[ACP] [RHEA:67812]
Step 2 of 6: UDP-3-O-acyl-N-acetylglucosamine deacetylase (EC 3.5.1.108). Genes: lpxC (BKK47_06000, A0A1V3IGA6)
  a UDP-3-O-[(3R)-3-hydroxyacyl]-N-acetyl-alpha-D-glucosamine + H2O = a UDP-3-O-[(3R)-3-hydroxyacyl]-alpha-D-glucosamine + acetate [RHEA:67816]
Step 4 of 6: UDP-2,3-diacylglucosamine diphosphatase (EC 3.6.1.54). Genes: lpxH (BKK47_00880, A0A1V3IJP9)
  UDP-2-N,3-O-bis[(3R)-3-hydroxytetradecanoyl]-alpha-D-glucosamine + H2O = 2-N,3-O-bis[(3R)-3-hydroxytetradecanoyl]-alpha-D-glucosaminyl 1-phosphate + UMP + 2 H(+) [RHEA:25213]
Step 6 of 6: tetraacyldisaccharide 4'-kinase (EC 2.7.1.130). Genes: lpxK (BKK47_05340, A0A1V3IGF6)
  a lipid A disaccharide + ATP = a lipid IVA + ADP + H(+) [RHEA:67840]

Pathway: lipid IV(A) biosynthesis (glycolipid biosynthesis) in Rodentibacter mrazii.
